Polypeptide chain elongation in Salibaculum griseiflavum

Class: Protein biosynthesis. Proteins placed by automatic annotation (unreviewed entries).

Other members. Genes: efp (DFK10_12660, A0A2V1P0Z6)
